Organism: Cryptococcus wingfieldii CBS 7118. Proteins placed by automatic annotation (unreviewed entries).

Sub-pathway: lanosterol from farnesyl diphosphate
Step 2 of 3: squalene monooxygenase (EC 1.14.14.17). Genes: L198_04529 (A0A1E3J4U4)
  squalene + reduced [NADPH--hemoprotein reductase] + O2 = (S)-2,3-epoxysqualene + oxidized [NADPH--hemoprotein reductase] + H2O + H(+) [RHEA:25282]

Pathway: lanosterol biosynthesis (terpene metabolism) in Cryptococcus wingfieldii CBS 7118.
